Pinene, camphor and geraniol degradation - Alloalcanivorax xenomutans
KEGG pathway axe00907
Organism: Alloalcanivorax xenomutans (Prokaryotes > Bacteria > other Gammaproteobacteria > Alloalcanivorax)
Derived from the reference map by orthology, which does not show that the pathway is active here.
Class: Metabolism > Metabolism of terpenoids and polyketides

## Reactions
Geranoyl-CoA => 3-(4-Methylpent-3-en-1-yl)pent-2-enedioyl-CoA. ATP + Geranoyl-CoA + HCO3- <=> ADP + Orthophosphate + 3-(4-Methylpent-3-en-1-yl)pent-2-enedioyl-CoA (R03494, EC 6.4.1.5). Catalysed by geranyl-CoA carboxylase alpha subunit: P40_02270, P40_08540; geranyl-CoA carboxylase beta subunit: P40_02265, P40_08555.
3-(4-Methylpent-3-en-1-yl)pent-2-enedioyl-CoA => 3-Hydroxy-3-(4-methylpent-3-en-1-yl)glutaryl-CoA. 3-Hydroxy-3-(4-methylpent-3-en-1-yl)glutaryl-CoA <=> 3-(4-Methylpent-3-en-1-yl)pent-2-enedioyl-CoA + H2O (R03493, EC 4.2.1.57). Catalysed by isohexenylglutaconyl-CoA hydratase: P40_08545.
3-Hydroxy-3-(4-methylpent-3-en-1-yl)glutaryl-CoA => 7-Methyl-3-oxo-6-octenoyl-CoA. 3-Hydroxy-3-(4-methylpent-3-en-1-yl)glutaryl-CoA <=> 7-Methyl-3-oxo-6-octenoyl-CoA + Acetate (R08090, EC 4.1.3.4). Catalysed by hydroxymethylglutaryl-CoA lyase: P40_00470.
7-Methyl-3-oxo-6-octenoyl-CoA => 5-Methylhex-4-enoyl-CoA. 7-Methyl-3-oxo-6-octenoyl-CoA + CoA <=> 5-Methylhex-4-enoyl-CoA + Acetyl-CoA (R08091, EC 2.3.1.16). Catalysed by acetyl-CoA acyltransferase: P40_00615, P40_06460, fadA (P40_07020).
(2E)-5-Methylhexa-2,4-dienoyl-CoA => 3-Hydroxy-5-methylhex-4-enoyl-CoA. (2E)-5-Methylhexa-2,4-dienoyl-CoA + H2O <=> 3-Hydroxy-5-methylhex-4-enoyl-CoA (R08093, EC 4.2.1.17). Catalysed by 3-hydroxyacyl-CoA dehydrogenase / enoyl-CoA hydratase / 3-hydroxybutyryl-CoA epimerase: P40_13525; 3-hydroxyacyl-CoA dehydrogenase / enoyl-CoA hydratase / 3-hydroxybutyryl-CoA epimerase / enoyl-CoA isomerase: fadB (P40_07025).
3-Hydroxy-5-methylhex-4-enoyl-CoA => 5-Methyl-3-oxo-4-hexenoyl-CoA. 3-Hydroxy-5-methylhex-4-enoyl-CoA + NAD+ <=> 5-Methyl-3-oxo-4-hexenoyl-CoA + NADH + H+ (R08094, EC 1.1.1.35). Catalysed by 3-hydroxyacyl-CoA dehydrogenase / enoyl-CoA hydratase / 3-hydroxybutyryl-CoA epimerase: P40_13525; 3-hydroxyacyl-CoA dehydrogenase / enoyl-CoA hydratase / 3-hydroxybutyryl-CoA epimerase / enoyl-CoA isomerase: fadB.
5-Methyl-3-oxo-4-hexenoyl-CoA => 3-Methylcrotonyl-CoA. 5-Methyl-3-oxo-4-hexenoyl-CoA + CoA <=> 3-Methylcrotonyl-CoA + Acetyl-CoA (R08095, EC 2.3.1.16). Catalysed by acetyl-CoA acyltransferase: P40_00615, P40_06460, fadA.
cis-2-Methyl-5-isopropylhexa-2,5-dienoyl-CoA => 3-Hydroxy-2,6-dimethyl-5-methylene-heptanoyl-CoA. cis-2-Methyl-5-isopropylhexa-2,5-dienoyl-CoA + H2O <=> 3-Hydroxy-2,6-dimethyl-5-methylene-heptanoyl-CoA (R06411, EC 4.2.1.17). Catalysed by 3-hydroxyacyl-CoA dehydrogenase / enoyl-CoA hydratase / 3-hydroxybutyryl-CoA epimerase: P40_13525; 3-hydroxyacyl-CoA dehydrogenase / enoyl-CoA hydratase / 3-hydroxybutyryl-CoA epimerase / enoyl-CoA isomerase: fadB.
trans-2-Methyl-5-isopropylhexa-2,5-dienoyl-CoA => 3-Hydroxy-2,6-dimethyl-5-methylene-heptanoyl-CoA. trans-2-Methyl-5-isopropylhexa-2,5-dienoyl-CoA + H2O <=> 3-Hydroxy-2,6-dimethyl-5-methylene-heptanoyl-CoA (R06412, EC 4.2.1.17). Catalysed by 3-hydroxyacyl-CoA dehydrogenase / enoyl-CoA hydratase / 3-hydroxybutyryl-CoA epimerase: P40_13525; 3-hydroxyacyl-CoA dehydrogenase / enoyl-CoA hydratase / 3-hydroxybutyryl-CoA epimerase / enoyl-CoA isomerase: fadB.
Links (R)-(+)-Citronellal and Citronellate. (R)-(+)-Citronellal + NAD+ + H2O <=> Citronellate + NADH + H+ (R08087, EC 1.2.1.-). Catalysed by citronellol/citronellal dehydrogenase: P40_08560; citronellol/citronellal dehydrogenase: P40_17990.
Citronellate => Citronellyl-CoA. Citronellate + CoA + ATP <=> Citronellyl-CoA + AMP + Diphosphate (R08088, EC 6.2.1.-). Catalysed by citronellyl-CoA synthetase: P40_08535.
Citronellyl-CoA => Geranoyl-CoA. Citronellyl-CoA + Acceptor <=> Geranoyl-CoA + Reduced acceptor (R08089, EC 1.3.99.-). Catalysed by citronellyl-CoA dehydrogenase: P40_08550.
Links (S)-(-)-Citronellal and Citronellate. (S)-(-)-Citronellal + NAD+ + H2O <=> Citronellate + NADH + H+ (R08096, EC 1.2.1.-). Catalysed by citronellol/citronellal dehydrogenase: P40_08560; citronellol/citronellal dehydrogenase: P40_17990.
Links beta-Citronellol and (R)-(+)-Citronellal. beta-Citronellol + NAD+ <=> (R)-(+)-Citronellal + NADH + H+ (R10125, EC 1.1.1.-). Catalysed by citronellol/citronellal dehydrogenase: P40_08560; citronellol/citronellal dehydrogenase: P40_17990.
Links (-)-Citronellol and (S)-(-)-Citronellal. (-)-Citronellol + NAD+ <=> (S)-(-)-Citronellal + NADH + H+ (R10126, EC 1.1.1.-). Catalysed by citronellol/citronellal dehydrogenase: P40_08560; citronellol/citronellal dehydrogenase: P40_17990.
